Protoporphyrin-IX biosynthesis in Amycolatopsis australiensis

Class: Porphyrin-containing compound metabolism. Proteins placed by automatic annotation (unreviewed entries).

Sub-pathway: 5-aminolevulinate from L-glutamyl-tRNA(Glu)
Step 1 of 2: glutamyl-tRNA reductase (EC 1.2.1.70). Genes: hemA (SAMN04489730_0736, A0A1K1PLR0)
  (S)-4-amino-5-oxopentanoate + tRNA(Glu) + NADP(+) = L-glutamyl-tRNA(Glu) + NADPH + H(+) [RHEA:12344]
Step 2 of 2: glutamate-1-semialdehyde 2,1-aminomutase (EC 5.4.3.8). Genes: hemL (SAMN04489730_0723, A0A1K1PKQ3)
  (S)-4-amino-5-oxopentanoate = 5-aminolevulinate [RHEA:14265]

Sub-pathway: coproporphyrinogen-III from 5-aminolevulinate
Step 1 of 4: porphobilinogen synthase (EC 4.2.1.24). Genes: SAMN04489730_0731 (A0A1K1PLF1)
  2 5-aminolevulinate = porphobilinogen + 2 H2O + H(+) [RHEA:24064]
Step 4 of 4: uroporphyrinogen decarboxylase (EC 4.1.1.37). Genes: hemE (SAMN04489730_7187, A0A1K1SY08)
  uroporphyrinogen III + 4 H(+) = coproporphyrinogen III + 4 CO2 [RHEA:19865]
